Oxidative phosphorylation - Nocardioides euryhalodurans
KEGG pathway noy00190
Organism: Nocardioides euryhalodurans (Prokaryotes > Bacteria > Actinomycetota > Nocardioides)
Projected from a reference pathway through KEGG orthologs, so not all of it need apply to this organism.
Class: Metabolism > Energy metabolism

## Reactions
* Succinate + Quinone => Fumarate + Hydroquinone. Quinone + Succinate <=> Hydroquinone + Fumarate (R02164, EC 1.3.5.1). Catalysed by succinate dehydrogenase flavoprotein subunit: EXE57_07175, EXE57_07230; succinate dehydrogenase iron-sulfur subunit: EXE57_07170, EXE57_07235; succinate dehydrogenase cytochrome b subunit: EXE57_07225.
* Ubiquinone + NADH + H+ => Ubiquinol + NAD+. Ubiquinone + NADH + H+ + 4 H+ <=> Ubiquinol + NAD+ + 4 H+ (R11945, EC 7.1.1.2). Catalysed by NADH-quinone oxidoreductase subunit A: EXE57_09520, EXE57_12175; NADH-quinone oxidoreductase subunit B: EXE57_09515; NADH-quinone oxidoreductase subunit C: EXE57_09510; NADH-quinone oxidoreductase subunit D: EXE57_09500; NADH-quinone oxidoreductase subunit E: nuoE (EXE57_09495); NADH-quinone oxidoreductase subunit F: nuoF (EXE57_09490); NADH-quinone oxidoreductase subunit G: EXE57_09485; NADH-quinone oxidoreductase subunit H: nuoH (EXE57_09480); NADH-quinone oxidoreductase subunit I: nuoI (EXE57_09475); NADH-quinone oxidoreductase subunit J: EXE57_09470; NADH-quinone oxidoreductase subunit K: nuoK (EXE57_09465); NADH-quinone oxidoreductase subunit M: EXE57_09455; NADH-quinone oxidoreductase subunit N: nuoN (EXE57_09450).

## Other genes on the map
* EXE57_14120: NAD(P)/FAD-dependent oxidoreductase [K03885; EC 1.6.5.9]
* EXE57_19205: Rieske (2Fe-2S) protein [K03890; EC 7.1.1.8]
* EXE57_19200: ubiquinol-cytochrome c reductase cytochrome b subunit [K03891; EC 7.1.1.8]
* EXE57_19210: c-type cytochrome [K03889; EC 7.1.1.8]
* EXE57_01285: protoheme IX farnesyltransferase [K02257; EC 2.5.1.141]
* EXE57_19180: cytochrome c oxidase subunit 4 [K27109; EC 7.1.1.9]
* EXE57_19215: heme-copper oxidase subunit III [K02276; EC 7.1.1.9]
* coxB (EXE57_19170): cytochrome c oxidase subunit II [K02275; EC 7.1.1.9]
* EXE57_01290: heme A synthase [K02259; EC 1.17.99.9]
* EXE57_17520: cytochrome ubiquinol oxidase subunit I [K00425; EC 7.1.1.7]
* cydB (EXE57_17515): cytochrome d ubiquinol oxidase subunit II [K00426; EC 7.1.1.7]
* EXE57_05145: F0F1 ATP synthase subunit alpha [K02111; EC 7.1.2.2, 7.2.2.1]
* atpD (EXE57_05135): F0F1 ATP synthase subunit beta [K02112; EC 7.1.2.2, 7.2.2.1]
* EXE57_05140: F0F1 ATP synthase subunit gamma [K02115]
* EXE57_05130: F0F1 ATP synthase subunit epsilon [K02114]
* atpB (EXE57_05165): F0F1 ATP synthase subunit A [K02108]
* EXE57_05155: F0F1 ATP synthase subunit B [K02109]
* atpE (EXE57_05160): ATP synthase F0 subunit C [K02110]
* EXE57_02255: inorganic diphosphatase [K01507; EC 3.6.1.1]
* EXE57_10030: inorganic diphosphatase [K01507; EC 3.6.1.1]
* EXE57_14620: RNA degradosome polyphosphate kinase [K00937; EC 2.7.4.1]
* ppk2 (EXE57_12275): polyphosphate kinase 2 [K22468; EC 2.7.4.34]

## Modules complete in this genome
* Cytochrome bc1 complex respiratory unit (M00151)
